# External stimuli response > toxic compounds > heavy metal > metallothionein

Organism: Zea mays
Source: MapMan bin assignment (MapMan store resource 537)

Genes assigned to this bin (7):
- LOC542432 (metallothionein 1)
- LOC542475 (metallothionein 2)
- LOC103634827 (metallothionein-like protein 2A)
- LOC100282059 (uncharacterized LOC100282059)
- LOC100284159 (metallothionein-like protein 1)
- LOC100283295 (metallothionein-like protein type 2)
- LOC103649798 (metallothionein-like protein 2A)

Identifier: 26.7.1.1
Parent bin: External stimuli response > toxic compounds > heavy metal
